One subsystem of EMBL GEMs Saccharomonospora xinjiangensis XJ 54, a genome-scale metabolic model of Saccharomonospora xinjiangensis XJ 54: 11 reactions and 1 gene.
The model file names no subsystems; reactions are grouped by the subsystem or pathway that their identifiers have in BiGG, VMH, KEGG or MetaCyc, so a group may be only a fragment of its pathway.

1. 4-Hydroxybenzoate transport (extracellular)
   4-Hydroxybenzoate [extracellular space] <=> 4-Hydroxybenzoate [periplasm]
   Genes: WP_006238993.1

2. N-acetylneuraminate transport via diffusion (extracellular to periplasm)
   N-Acetylneuraminate [extracellular space] <=> N-Acetylneuraminate [periplasm]

3. Arsenate transporter (extracellular to periplasm)
   Arsenate [extracellular space] <=> Arsenate [periplasm]
   Genes: WP_006238993.1

4. Benzaldehyde transport via diffusion (Extra-organism to periplasm)
   Benzaldehyde [periplasm] <=> Benzaldehyde [extracellular space]
   Genes: WP_006238993.1

5. Guanine transport via diffusion (extracellular to periplasm)
   Guanine [extracellular space] <=> Guanine [periplasm]
   Genes: WP_006238993.1

6. 4-hydroxyphenylacetate transport via diffusion (extracellular to periplasm)
   4-Hydroxyphenylacetate [extracellular space] <=> 4-Hydroxyphenylacetate [periplasm]

7. Isobutyrate transport via diffusion (extracellular to periplasm)
   Isobutyrate [extracellular space] <=> Isobutyrate [periplasm]
   Genes: WP_006238993.1

8. Oxalate:Formate antiporter (extracellular to periplasm)
   Oxalate [extracellular space] <=> Oxalate [periplasm]
   Genes: WP_006238993.1

9. Protoheme transport irreversible out via diffusion (periplasm to extracellular)
   Protoheme [periplasm] => Protoheme [extracellular space]

10. Propanol transport via diffusion (extracellular to periplasm)
   1-Propanol [extracellular space] <=> 1-Propanol [periplasm]
   Genes: WP_006238993.1

11. Toluene  outer membrane porin transport
   Toluene [extracellular space] <=> Toluene [periplasm]
   Genes: WP_006238993.1

Subsystem: Transport, Outer Membrane